Myo-inositol degradation into D-glucuronate in Chelonoidis abingdonii

Class: Polyol metabolism. Proteins placed by automatic annotation (unreviewed entries).

Sub-pathway: D-glucuronate from myo-inositol
Step 1 of 1: inositol oxygenase (EC 1.13.99.1). Genes: MIOX (A0A8C0QR49)
  myo-inositol + O2 = D-glucuronate + H2O + H(+) [RHEA:23696]
